One subsystem of Gut microbiome atlas model msp_1252, a genome-scale metabolic model of unclassified RF39 Mollicutes (metagenomic species pangenome msp_1252): 13 reactions.
The model file names no subsystems; reactions are grouped by the subsystem or pathway that their identifiers have in BiGG, VMH, KEGG or MetaCyc, so a group may be only a fragment of its pathway.

reaction | equation | compartment | EC | gene rule | PMID
L-Arginine carboxy-lyase | L-Arginine + H+ => CO2 + Agmatine | cytosol | 4.1.1.19 | - | -
Agmatine iminohydrolase | H2O + Agmatine => NH3 + N-Carbamoylputrescine | cytosol | 3.5.3.12 | - | -
N-Carbamoylputrescine amidohydrolase | H2O + 2 H+ + N-Carbamoylputrescine => CO2 + NH3 + Putrescine | cytosol | 3.5.1.53 | - | -
Acetyl-CoA:alkane-alpha,omega-diamine N-acetyltransferase | Acetyl-CoA + Putrescine => CoA + H+ + N-Acetylputrescine | cytosol | 2.3.1.57 | - | -
L-Proline:NAD+ 5-oxidoreductase | NAD + L-Proline <=> NADH + H+ + 1-Pyrroline-5-carboxylate | cytosol | 1.5.1.2 | - | -
L-Proline:NADP+ 5-oxidoreductase | NADP + L-Proline <=> NADPH + H+ + 1-Pyrroline-5-carboxylate | cytosol | 1.5.1.2 | - | -
Carbamoyl-phosphate:L-ornithine carbamoyltransferase | Ornithine + Carbamoylphosphate => Phosphate + 2 H+ + Citrulline | cytosol | 2.1.3.3 | - | -
4-Aminobutyraldehyde:NAD+ oxidoreductase | H2O + NADP + 4-Aminobutanal => NADPH + 2 H+ + GABA | cytosol | 1.2.1.3 | - | -
4-aminobutanal:NAD+ 1-oxidoreductase | H2O + NAD + 4-Aminobutanal => NADH + 2 H+ + GABA | cytosol | 1.2.1.19, 1.2.1.3 | - | -
trans-4-Hydroxy-L-proline:NAD+ 5-oxidoreductase | NAD + trans-4-Hydroxy-L-proline <=> NADH + H+ + 3-Hydroxy-L-1-pyrroline-5-carboxylate | cytosol | 1.5.1.2, 1.5.1.12 | - | -
trans-4-Hydroxy-L-proline:NADP+ 5-oxidoreductase | NADP + trans-4-Hydroxy-L-proline <=> NADPH + H+ + 3-Hydroxy-L-1-pyrroline-5-carboxylate | cytosol | 1.5.1.2, 1.5.1.12 | - | -
L-Glutamate-5-semialdehyde:NADP+ 5-oxidoreductase (phosphorylationg) | NADP + Phosphate + L-Glutamate5-semialdehyde <=> NADPH + L-Glutamyl 5-phosphate | cytosol | 1.2.1.41 | - | -
N4-Acetylaminobutanal:NAD+ oxidoreductase | H2O + NAD + N4-Acetylaminobutanal => NADH + 2 H+ + 4-Acetamidobutanoate | cytosol | 1.2.1.3 | - | -

Subsystem: Arginine and proline metabolism